Organism: Homo sapiens

Predicted complexes listed under this subunit:
1. IVL, S100A11, [this subunit] [hu.MAP3]
2. TGM5, JUP, [this subunit], CCDC51 [hu.MAP]
3. IVL, S100A11, FABP5, [this subunit] [hu.MAP3]
4. JUP, IL1R2, [this subunit], PCDH20, CCDC51 [hu.MAP2]
5. SERPINB6, SERPINB9, ITSN1, [this subunit], CLEC4A [hu.MAP2]
6. LY6G6C, CDSN, [this subunit], PCDH20, CCDC51, PCDH18 [hu.MAP2]
7. TBCA, SERPINB6, SERPINB9, ITSN1, [this subunit], TBC1D13, CLEC4A [hu.MAP2]

Subunit: YOD1